A KEGG organism pathway
Organism: Actinomyces weissii (Prokaryotes > Bacteria > Actinomycetota > Actinomyces)
Derived from the reference map by orthology, which does not show that the pathway is active here.

## Genes
  JG540_00080: peptidylprolyl isomerase [K03767; EC 5.2.1.8]

This pathway is Viral life cycle - HIV-1 - Actinomyces weissii.
KEGG pathway awe03250
Class: Genetic Information Processing > Information processing in viruses
